# Paracoccus suum SC2-6

Carbohydrate-active enzymes of this genome, by CAZy family (locus or protein name [GenBank protein]).
Taxonomy ID: 2259340
Lineage: cellular organisms; Bacteria; Pseudomonadati; Pseudomonadota; Alphaproteobacteria; Rhodobacterales; Paracoccaceae; Paracoccus
Glycoside Hydrolases (GH) in 17 proteins; GlycosylTransferases (GT) in 33 proteins; Carbohydrate Esterases (CE) in 4 proteins; Carbohydrate-Binding Modules (CBM) in 1 proteins

GH3 (1): DRW48_08850 [AXC49780.1]
GH23 (5): DRW48_01220 [AXC48505.1]; DRW48_08490 [AXC49722.1]; DRW48_15200 [AXC51331.1]; DRW48_01175 [AXC48496.1]; DRW48_07945 [AXC51157.1]
GH25 (1): DRW48_01950 [AXC51007.1]
GH103 (1): DRW48_05825 [AXC49266.1]
GH105 (1): DRW48_03440 [AXC48873.1]
GH108 (2): DRW48_09180 [AXC49839.1]; DRW48_10610 [AXC50086.1]
GH186 (1): DRW48_13060 [AXC50485.1]
GHnc (2): DRW48_11610 [AXC50259.1]; DRW48_04455 [AXC49041.1]
GT2 (6): DRW48_01815 [AXC51000.1]; DRW48_09745 [AXC49939.1]; DRW48_02535 [AXC48714.1]; DRW48_00300 [AXC48355.1]; DRW48_03285 [AXC48843.1]; DRW48_13065 [AXC51286.1]
GT2+GT4 (1): DRW48_07700 [AXC49590.1]
GT4 (7): DRW48_02520 [AXC48711.1]; DRW48_01615 [AXC48569.1]; DRW48_12440 (GlF) (fragment) [AXC51264.1]; DRW48_09780 [AXC49943.1]; DRW48_02400 [AXC48691.1]; DRW48_05935 [AXC49285.1]; DRW48_07685 [AXC49587.1]
GT4+GH1 (1): DRW48_12450 [AXC51265.1]
GT8 (2): DRW48_09695 [AXC49929.1]; DRW48_03480 [AXC48881.1]
GT14 (2): DRW48_13125 [AXC50496.1]; DRW48_02510 [AXC51025.1]
GT19 (1): DRW48_10735 (LpxB) [AXC50107.1]
GT28 (1): DRW48_07580 (MurG) [AXC49569.1]
GT30 (2): DRW48_04670 [AXC49070.1]; DRW48_06640 [AXC49411.1]
GT51 (4): DRW48_07190 [AXC49501.1]; DRW48_10095 [AXC49996.1]; DRW48_02485 [AXC51024.1]; DRW48_03045 [AXC48801.1]
GT73 (1): DRW48_03850 [AXC48951.1]
GT84+GH189+GH94 (1): DRW48_14470 [AXC50722.1]
GT107+GT107 (1): DRW48_12670 [AXC50422.1]
GT119 (2): DRW48_06800 [AXC49434.1]; DRW48_07585 (FtsW) [AXC49570.1]
CE4 (2): DRW48_00800 [AXC48430.1]; DRW48_06015 (PuuE) [AXC51110.1]
CE9 (1): DRW48_05895 (NagA) [AXC49279.1]
CE11 (1): DRW48_02610 [AXC48727.1]
CBM50 (1): DRW48_06665 [AXC51122.1]